L-proline biosynthesis in Micromonospora polyrhachis

Class: Amino-acid biosynthesis. Proteins placed by automatic annotation (unreviewed entries).

Sub-pathway: L-glutamate 5-semialdehyde from L-glutamate
Step 1 of 2: glutamate 5-kinase (EC 2.7.2.11). Genes: proB (FHR38_002028, A0A7W7WNX0)
  L-glutamate + ATP = L-glutamyl 5-phosphate + ADP [RHEA:14877]
Step 2 of 2: glutamate-5-semialdehyde dehydrogenase (EC 1.2.1.41). Genes: proA (FHR38_002029, A0A7W7SP94)
  L-glutamate 5-semialdehyde + phosphate + NADP(+) = L-glutamyl 5-phosphate + NADPH + H(+) [RHEA:19541]

Sub-pathway: L-proline from L-glutamate 5-semialdehyde
Step 1 of 1: pyrroline-5-carboxylate reductase (EC 1.5.1.2). Genes: proC (FHR38_004893, A0A7W7WRJ5)
  L-proline + NAD(+) = (S)-1-pyrroline-5-carboxylate + NADH + 2 H(+) [RHEA:14105]
  L-proline + NADP(+) = (S)-1-pyrroline-5-carboxylate + NADPH + 2 H(+) [RHEA:14109]

Not placed at a step:
Other members. Genes: FHR38_003904 (A0A7W7SSS5)
